Organism: Viridothelium virens. Proteins placed by automatic annotation (unreviewed entries).

Sub-pathway: L-tryptophan from chorismate
Step 4 of 5: indole-3-glycerol-phosphate synthase (EC 4.1.1.48); phosphoribosylanthranilate isomerase (EC 5.3.1.24); anthranilate synthase (EC 4.1.3.27). Genes: EV356DRAFT_461315 (A0A6A6HKJ6)
  1-(2-carboxyphenylamino)-1-deoxy-D-ribulose 5-phosphate + H(+) = (1S,2R)-1-C-(indol-3-yl)glycerol 3-phosphate + CO2 + H2O [RHEA:23476]
  N-(5-phospho-beta-D-ribosyl)anthranilate = 1-(2-carboxyphenylamino)-1-deoxy-D-ribulose 5-phosphate [RHEA:21540]
  chorismate + L-glutamine = anthranilate + pyruvate + L-glutamate + H(+) [RHEA:21732]
Step 5 of 5: tryptophan synthase (EC 4.2.1.20). Genes: EV356DRAFT_577743 (A0A6A6H5D1)
  (1S,2R)-1-C-(indol-3-yl)glycerol 3-phosphate + L-serine = D-glyceraldehyde 3-phosphate + L-tryptophan + H2O [RHEA:10532]

Not placed at a step:
Other members. Genes: EV356DRAFT_568103 (A0A6A6H545)

Pathway: L-tryptophan biosynthesis (amino-acid biosynthesis) in Viridothelium virens.
